Fatty acid biosynthesis in Thermomonas fusca

Class: Lipid metabolism. Proteins placed by automatic annotation (unreviewed entries).

Member: enoyl-[acyl-carrier-protein] reductase (NADH) (EC 1.3.1.9). Genes: E5S66_04400 (A0A5R9PGP4)
  a 2,3-saturated acyl-[ACP] + NAD(+) = a (2E)-enoyl-[ACP] + NADH + H(+) [RHEA:10240]
Member: beta-ketoacyl-[acyl-carrier-protein] synthase III (EC 2.3.1.180). Genes: fabH (E5S66_04525, A0A5R9PGR2)
  malonyl-[ACP] + acetyl-CoA + H(+) = 3-oxobutanoyl-[ACP] + CO2 + CoA [RHEA:12080]
Member: 3-hydroxyacyl-[acyl-carrier-protein] dehydratase (EC 4.2.1.59); trans-2-decenoyl-[acyl-carrier-protein] isomerase (EC 5.3.3.14). Genes: fabA (E5S66_12670, A0A5R9PBB3)
  a (3R)-hydroxyacyl-[ACP] = a (2E)-enoyl-[ACP] + H2O [RHEA:13097]
  (3R)-hydroxydecanoyl-[ACP] = (2E)-decenoyl-[ACP] + H2O [RHEA:41860]
  (2E)-decenoyl-[ACP] = (3Z)-decenoyl-[ACP] [RHEA:23568]
Member: 3-oxoacyl-[acyl-carrier-protein] reductase (EC 1.1.1.100). Genes: fabG (E5S66_04535, A0A5R9PE88)
  a (3R)-hydroxyacyl-[ACP] + NADP(+) = a 3-oxoacyl-[ACP] + NADPH + H(+) [RHEA:17397]
Member: beta-ketoacyl-[acyl-carrier-protein] synthase I (EC 2.3.1.41). Genes: fabB (E5S66_12665, A0A5R9PCS2)
  a fatty acyl-[ACP] + malonyl-[ACP] + H(+) = a 3-oxoacyl-[ACP] + holo-[ACP] + CO2 [RHEA:22836]
  (3Z)-decenoyl-[ACP] + malonyl-[ACP] + H(+) = 3-oxo-(5Z)-dodecenoyl-[ACP] + holo-[ACP] + CO2 [RHEA:54940]
Member: beta-ketoacyl-[acyl-carrier-protein] synthase I (EC 2.3.1.41); beta-ketoacyl-[acyl-carrier-protein] synthase II (EC 2.3.1.179). Genes: fabF (E5S66_04545, A0A5R9PFM0)
  a fatty acyl-[ACP] + malonyl-[ACP] + H(+) = a 3-oxoacyl-[ACP] + holo-[ACP] + CO2 [RHEA:22836]
  (9Z)-hexadecenoyl-[ACP] + malonyl-[ACP] + H(+) = 3-oxo-(11Z)-octadecenoyl-[ACP] + holo-[ACP] + CO2 [RHEA:55040]
Other members. Genes: acpP (E5S66_04540, A0A5R9PEJ5), E5S66_02895 (A0A5R9PIE4)
